Pathway: Pyrimidine metabolism - Paramicrobacterium chengjingii
KEGG pathway mchn00240
Organism: Paramicrobacterium chengjingii (Prokaryotes > Bacteria > Actinomycetota > Paramicrobacterium)
The steps and any description are KEGG's general ones. This genome's genes are matched to them by orthology.
Class: Metabolism > Nucleotide metabolism

Pyrimidine ribonucleotide biosynthesis, UMP => UDP/UTP,CDP/CTP (module M00052, complete in this genome)
1) UMP <=> UDP. ATP + UMP <=> ADP + UDP (R00158, EC 2.7.4.22). Catalysed by uridylate kinase: HCR76_07235.
2) UDP <=> UTP. ATP + UDP <=> ADP + UTP (R00156, EC 2.7.4.6). Catalysed by nucleoside-diphosphate kinase: ndk (HCR76_09065).
3) UTP => CTP. ATP + UTP + Ammonia <=> ADP + Orthophosphate + CTP (R00571, EC 6.3.4.2). Catalysed by CTP synthase: HCR76_09450. Alternatively: ATP + UTP + L-Glutamine + H2O <=> ADP + Orthophosphate + CTP + L-Glutamate (R00573, EC 6.3.4.2). Catalysed by CTP synthase: HCR76_09450.
4) CTP <=> CDP. ATP + CDP <=> ADP + CTP (R00570, EC 2.7.4.6). Catalysed by nucleoside-diphosphate kinase: ndk.

Deoxyribonucleotide biosynthesis, ADP/GDP/CDP/UDP => dATP/dGTP/dCTP/dUTP (module M00053, complete in this genome)
1) ADP => dADP. dADP + Thioredoxin disulfide + H2O <=> Thioredoxin + ADP (R02017, EC 1.17.4.1). Catalysed by ribonucleoside-diphosphate reductase alpha chain: nrdE (HCR76_10765); ribonucleoside-diphosphate reductase beta chain: nrdF (HCR76_10760).
2) dADP => dATP. ATP + dADP <=> ADP + dATP (R01137, EC 2.7.4.6). Catalysed by nucleoside-diphosphate kinase: ndk.
3) New starting compound: GDP => dGDP. dGDP + Thioredoxin disulfide + H2O <=> GDP + Thioredoxin (R02019, EC 1.17.4.1). Catalysed by ribonucleoside-diphosphate reductase alpha chain: nrdE; ribonucleoside-diphosphate reductase beta chain: nrdF.
4) dGDP => dGTP. ATP + dGDP <=> ADP + dGTP (R01857, EC 2.7.4.6). Catalysed by nucleoside-diphosphate kinase: ndk.
5) New starting compound: CDP => dCDP. dCDP + Thioredoxin disulfide + H2O <=> Thioredoxin + CDP (R02024, EC 1.17.4.1). Catalysed by ribonucleoside-diphosphate reductase alpha chain: nrdE; ribonucleoside-diphosphate reductase beta chain: nrdF.
6) dCDP <=> dCTP. ATP + dCDP <=> ADP + dCTP (R02326, EC 2.7.4.6). Catalysed by nucleoside-diphosphate kinase: ndk.
7) New starting compound: UDP => dUDP. dUDP + Thioredoxin disulfide + H2O <=> Thioredoxin + UDP (R02018, EC 1.17.4.1). Catalysed by ribonucleoside-diphosphate reductase alpha chain: nrdE; ribonucleoside-diphosphate reductase beta chain: nrdF.
8) dUDP <=> dUTP. ATP + dUDP <=> ADP + dUTP (R02331, EC 2.7.4.6). Catalysed by nucleoside-diphosphate kinase: ndk.

De novo pyrimidine biosynthesis, glutamine (+ PRPP) => UMP (module M00051, partly present)
1) L-Glutamine => Carbamoyl phosphate. 2 ATP + L-Glutamine + HCO3- + H2O <=> 2 ADP + Orthophosphate + L-Glutamate + Carbamoyl phosphate (R00575, EC 6.3.5.5). Catalysed by carbamoyl-phosphate synthase large subunit: carB (HCR76_08250); carbamoyl-phosphate synthase small subunit: carA (HCR76_08255).
2) Carbamoyl phosphate => N-Carbamoyl-L-aspartate. Carbamoyl phosphate + L-Aspartate <=> Orthophosphate + N-Carbamoyl-L-aspartate (R01397, EC 2.1.3.2). Catalysed by aspartate carbamoyltransferase catalytic subunit: HCR76_08270.
3) N-Carbamoyl-L-aspartate <=> (S)-Dihydroorotate. (S)-Dihydroorotate + H2O <=> N-Carbamoyl-L-aspartate (R01993, EC 3.5.2.3). Catalysed by dihydroorotase: HCR76_08265.
4) (S)-Dihydroorotate <=> Orotate. (S)-Dihydroorotate + Quinone <=> Orotate + Hydroquinone (R01868, EC 1.3.5.2). Catalysed by dihydroorotate dehydrogenase: HCR76_07610.
5) Orotate + 5-Phospho-alpha-D-ribose 1-diphosphate <=> Orotidine 5'-phosphate. Orotidine 5'-phosphate + Diphosphate <=> Orotate + 5-Phospho-alpha-D-ribose 1-diphosphate (R01870, EC 2.4.2.10). Catalysed by orotate phosphoribosyltransferase: HCR76_13100.
6) Orotidine 5'-phosphate => UMP. Orotidine 5'-phosphate <=> UMP + CO2 (R00965, EC 4.1.1.23). Catalysed by orotidine-5'-phosphate decarboxylase: pyrF (HCR76_08245).

Pyrimidine deoxyribonucleotide biosynthesis, UDP => dTTP (module M00938, partly present)
1) UDP => dUDP. Reaction R02018 (nrdE, nrdF), as in step 7 of module M00053.
2) dUDP <=> dUTP. Reaction R02331 (ndk), as in step 8 of module M00053.
3) dUTP => dUMP. dUTP + H2O <=> dUMP + Diphosphate (R02100, EC 3.6.1.23). Catalysed by dUTP diphosphatase: dut (HCR76_08520).
4) dUMP => dTMP. dUMP + 5,10-Methylenetetrahydrofolate <=> Dihydrofolate + dTMP (R02101, EC 2.1.1.45). Catalysed by thymidylate synthase: HCR76_13325.
5) dTMP => dTDP. Reaction R02094. No gene is listed for this step.
6) dTDP <=> dTTP. ATP + dTDP <=> ADP + dTTP (R02093, EC 2.7.4.6). Catalysed by nucleoside-diphosphate kinase: ndk.

Further reactions
  5,6-Dihydrouracil <=> 3-Ureidopropionate. 5,6-Dihydrouracil + H2O <=> 3-Ureidopropionate (R02269, EC 3.5.2.2). Catalysed by dihydropyrimidinase: HCR76_16020.
  (R)-5,6-Dihydrothymine <=> (R)-3-Ureidoisobutyrate. (R)-5,6-Dihydrothymine + H2O <=> (R)-3-Ureidoisobutyrate (R03055, EC 3.5.2.2). Catalysed by dihydropyrimidinase: HCR76_16020.
  Uracil => UMP. UMP + Diphosphate <=> Uracil + 5-Phospho-alpha-D-ribose 1-diphosphate (R00966, EC 2.4.2.9). Catalysed by uracil phosphoribosyltransferase: upp (HCR76_02635); pyrimidine operon attenuation protein / uracil phosphoribosyltransferase: pyrR (HCR76_08275).
  UMP => Uridine. UMP + H2O <=> Uridine + Orthophosphate (R00963, EC 3.1.3.5). Catalysed by 5'-nucleotidase: HCR76_12305; 5'-nucleotidase: HCR76_13090.
  dUMP => Deoxyuridine. dUMP + H2O <=> Deoxyuridine + Orthophosphate (R02102, EC 3.1.3.5). Catalysed by 5'-nucleotidase: HCR76_12305; 5'-nucleotidase: HCR76_13090.
  Deoxyuridine => dUMP. ATP + Deoxyuridine <=> ADP + dUMP (R02099, EC 2.7.1.21). Catalysed by thymidine kinase: HCR76_11625.
  Deoxyuridine <=> Uracil. Deoxyuridine + Orthophosphate <=> Uracil + 2-Deoxy-D-ribose 1-phosphate (R02484, EC 2.4.2.4). Catalysed by thymidine phosphorylase: HCR76_04520.
  dTMP => Thymidine. dTMP + H2O <=> Thymidine + Orthophosphate (R01569, EC 3.1.3.5). Catalysed by 5'-nucleotidase: HCR76_12305; 5'-nucleotidase: HCR76_13090.
  Thymidine => dTMP. ATP + Thymidine <=> ADP + dTMP (R01567, EC 2.7.1.21). Catalysed by thymidine kinase: HCR76_11625.
  Thymidine <=> Thymine + 2-Deoxy-D-ribose 1-phosphate. Thymidine + Orthophosphate <=> Thymine + 2-Deoxy-D-ribose 1-phosphate (R01570, EC 2.4.2.4). Catalysed by thymidine phosphorylase: HCR76_04520.
  dTTP => dTMP. dTTP + H2O <=> dTMP + Diphosphate (R11323, EC 3.6.1.-). Catalysed by nucleoside triphosphate pyrophosphatase: maf (HCR76_04675).
  UTP => UMP. UTP + H2O <=> UMP + Diphosphate (R00662, EC 3.6.1.-). Catalysed by nucleoside triphosphate pyrophosphatase: maf.
  CTP => CMP. CTP + H2O <=> CMP + Diphosphate (R00515, EC 3.6.1.-). Catalysed by nucleoside triphosphate pyrophosphatase: maf.
  CMP => Cytidine. CMP + H2O <=> Cytidine + Orthophosphate (R00511, EC 3.1.3.5). Catalysed by 5'-nucleotidase: HCR76_12305; 5'-nucleotidase: HCR76_13090.
  CMP <=> CDP. ATP + CMP <=> ADP + CDP (R00512, EC 2.7.4.25). Catalysed by CMP/dCMP kinase: cmk (HCR76_09410).
  dCMP => Deoxycytidine. dCMP + H2O <=> Deoxycytidine + Orthophosphate (R01664, EC 3.1.3.5). Catalysed by 5'-nucleotidase: HCR76_12305; 5'-nucleotidase: HCR76_13090.
  dCMP <=> dCDP. ATP + dCMP <=> ADP + dCDP (R01665, EC 2.7.4.25). Catalysed by CMP/dCMP kinase: cmk.
  2'-Deoxy-5-hydroxymethylcytidine-5'-diphosphate => 2'-Deoxy-5-hydroxymethylcytidine-5'-triphosphate. 2'-Deoxy-5-hydroxymethylcytidine-5'-diphosphate + ATP <=> 2'-Deoxy-5-hydroxymethylcytidine-5'-triphosphate + ADP (R00139, EC 2.7.4.6). Catalysed by nucleoside-diphosphate kinase: ndk.
  Deoxycytidine => Deoxyuridine. Deoxycytidine + H2O <=> Deoxyuridine + Ammonia (R02485, EC 3.5.4.5). Catalysed by cytidine deaminase: HCR76_04515, HCR76_15095.
  dCTP => dUTP. dCTP + H2O <=> dUTP + Ammonia (R02325, EC 3.5.4.13). Catalysed by dCTP deaminase: HCR76_13485.
  Cytidine => Uridine. Cytidine + H2O <=> Uridine + Ammonia (R01878, EC 3.5.4.5). Catalysed by cytidine deaminase: HCR76_04515, HCR76_15095.

Modules complete in this genome
  Pyrimidine ribonucleotide biosynthesis, UMP => UDP/UTP,CDP/CTP (M00052)
  Deoxyribonucleotide biosynthesis, ADP/GDP/CDP/UDP => dATP/dGTP/dCTP/dUTP (M00053)
